adenine salvage in Pelvetia canaliculata
Subsystem of phaeogem Pelvetia canaliculata, a genome-scale metabolic model of Pelvetia canaliculata. It holds 3 reactions and 5 genes.

1. Adenine aminohydrolase (ADENINE-DEAMINASE-RXN)
   H+ + H2O + adenine => ammonium + hypoxanthine  (cytosol)
   Genes: P_canaliculata_contig78600_21548_1

2. IMP:pyrophosphate phosphoribosyltransferase (HYPOXANPRIBOSYLTRAN-RXN)
   hypoxanthine + 5-phospho-α-D-ribose 1-diphosphate => IMP + diphosphate  (cytosol)
   Genes: (P_canaliculata_contig20436_10234_1) or (P_canaliculata_contig39323_15630_1)

3. AMP:pyrophosphate phosphoribosyltransferase (ADENPRIBOSYLTRAN-RXN)
   adenine + 5-phospho-α-D-ribose 1-diphosphate => AMP + diphosphate  (cytosol)
   Genes: (P_canaliculata_contig8275_22039_1) or (P_canaliculata_contig75143_21117_1)

Genes: P_canaliculata_contig78600_21548_1, P_canaliculata_contig8275_22039_1, P_canaliculata_contig75143_21117_1, P_canaliculata_contig20436_10234_1, P_canaliculata_contig39323_15630_1